D-alanine biosynthesis in Sutterella wadsworthensis HGA0223

Class: Amino-acid biosynthesis. Proteins placed by automatic annotation (unreviewed entries).

Sub-pathway: D-alanine from L-alanine
Step 1 of 1: alanine racemase (EC 5.1.1.1). Genes: HMPREF1476_00525 (S3BHU0)
  L-alanine = D-alanine [RHEA:20249]
